MapMan bin: RNA biosynthesis > RNA polymerase II-dependent transcription > transcription initiation > TFIIe basal transcription factor heterodimer
Species: Zostera marina
Database: MapMan bin assignment (PLAZA 5.0)
Identifier: 15.3.3.3
Parent bin: RNA biosynthesis > RNA polymerase II-dependent transcription > transcription initiation
Child terms with annotated genes: RNA biosynthesis > RNA polymerase II-dependent transcription > transcription initiation > TFIIe basal transcription factor heterodimer > subunit alpha (3); RNA biosynthesis > RNA polymerase II-dependent transcription > transcription initiation > TFIIe basal transcription factor heterodimer > subunit beta (2)

RNA biosynthesis > RNA polymerase II-dependent transcription > transcription initiation > TFIIe basal transcription factor heterodimer > subunit alpha (3):
Zosma02g15510, Zosma02g15500, Zosma01g24520

RNA biosynthesis > RNA polymerase II-dependent transcription > transcription initiation > TFIIe basal transcription factor heterodimer > subunit beta (2):
- Zosma01g40000
- Zosma03g22190
